Pathway: Porphyrin metabolism - Sphingomonas koreensis
KEGG pathway skr00860
Organism: Sphingomonas koreensis (Prokaryotes > Bacteria > Alphaproteobacteria > Sphingomonas)
Derived from the reference map by orthology, which does not show that the pathway is active here.
Class: Metabolism > Metabolism of cofactors and vitamins

Porphyrins are a group of chemical compounds with the backbone ring structure consisting of four linked pyrrole units. Metal complexes of porphyrins, as well as those of corrinoids with the one-carbon shorter ring structure, play important biological roles. They include iron-containing heme, magnesium-containing chlorophyll, nickel-containing coenzyme F430 and cobalt-containing cobamide (such as vitamin B12 coenzyme) as shown in this map.

Cobalamin biosynthesis, cobyrinate a,c-diamide => cobalamin (module M00122, complete in this genome)
(1) Cob(II)yrinate a,c diamide => Adenosyl cobyrinate a,c diamide. 2 ATP + 2 Cob(II)yrinate a,c diamide + [Reduced NADPH---hemoprotein reductase] <=> 2 Triphosphate + 2 Adenosyl cobyrinate a,c diamide + [Oxidized NADPH---hemoprotein reductase] (R12184, EC 2.5.1.17). Catalysed by cob(I)alamin adenosyltransferase: BRX40_05845; cob(I)alamin adenosyltransferase: BRX40_11710.
(2) Adenosyl cobyrinate a,c diamide => Adenosyl cobyrinate hexaamide. Adenosyl cobyrinate a,c diamide + 4 L-Glutamine + 4 ATP + 4 H2O <=> Adenosyl cobyrinate hexaamide + 4 L-Glutamate + 4 Orthophosphate + 4 ADP (R05225, EC 6.3.5.10). Catalysed by adenosylcobyric acid synthase: BRX40_11665.
(3) Adenosyl cobyrinate hexaamide => Adenosyl cobinamide. ATP + Adenosyl cobyrinate hexaamide + (R)-1-Aminopropan-2-ol <=> ADP + Orthophosphate + Adenosyl cobinamide (R07302, EC 6.3.1.10). Catalysed by cobalamin biosynthesis protein CobC: BRX40_11675; adenosylcobinamide-phosphate synthase: BRX40_11670.
(4) Adenosyl cobinamide => Adenosyl cobinamide phosphate. Adenosyl cobinamide + ATP <=> Adenosyl cobinamide phosphate + ADP (R05221, EC 2.7.1.156). Catalysed by adenosylcobinamide kinase / adenosylcobinamide-phosphate guanylyltransferase: BRX40_11660. Alternatively: Adenosyl cobinamide + GTP <=> Adenosyl cobinamide phosphate + GDP (R06558, EC 2.7.1.156). Catalysed by adenosylcobinamide kinase / adenosylcobinamide-phosphate guanylyltransferase: BRX40_11660.
- Alternative to steps 3-4: Adenosyl cobyrinate hexaamide => Adenosyl cobinamide phosphate. Adenosyl cobyrinate hexaamide + D-1-Aminopropan-2-ol O-phosphate + ATP <=> Adenosyl cobinamide phosphate + ADP + Orthophosphate (R06529, EC 6.3.1.10). Catalysed by cobalamin biosynthesis protein CobC: BRX40_11675; adenosylcobinamide-phosphate synthase: BRX40_11670.
(5) Adenosyl cobinamide phosphate => Adenosine-GDP-cobinamide. Adenosyl cobinamide phosphate + GTP <=> Adenosine-GDP-cobinamide + Diphosphate (R05222, EC 2.7.7.62). Catalysed by adenosylcobinamide kinase / adenosylcobinamide-phosphate guanylyltransferase: BRX40_11660.
(6) New starting compound: Dimethylbenzimidazole => N1-(5-Phospho-alpha-D-ribosyl)-5,6-dimethylbenzimidazole. Nicotinate D-ribonucleotide + Dimethylbenzimidazole <=> Nicotinate + N1-(5-Phospho-alpha-D-ribosyl)-5,6-dimethylbenzimidazole + H+ (R04148, EC 2.4.2.21). Catalysed by nicotinate-nucleotide--dimethylbenzimidazole phosphoribosyltransferase: BRX40_11690.
(7) N1-(5-Phospho-alpha-D-ribosyl)-5,6-dimethylbenzimidazole => alpha-Ribazole. N1-(5-Phospho-alpha-D-ribosyl)-5,6-dimethylbenzimidazole + H2O <=> alpha-Ribazole + Orthophosphate (R04594, EC 3.1.3.73). Catalysed by alpha-ribazole phosphatase: BRX40_11685.
(8) Adenosine-GDP-cobinamide + alpha-Ribazole => Cobamide coenzyme. Cobamide coenzyme + GMP <=> Adenosine-GDP-cobinamide + alpha-Ribazole (R05223, EC 2.7.8.26). Catalysed by adenosylcobinamide-GDP ribazoletransferase: BRX40_11680.

Heme biosynthesis, plants and bacteria, glutamate => heme (module M00121, partly present)
(1) L-Glutamate => L-Glutamyl-tRNA(Glu). tRNA(Glu) + L-Glutamate + ATP <=> L-Glutamyl-tRNA(Glu) + Diphosphate + AMP (R05578, EC 6.1.1.17). Catalysed by glutamyl-tRNA synthetase: BRX40_04370, BRX40_10135.
(2) L-Glutamyl-tRNA(Glu) => (S)-4-Amino-5-oxopentanoate. Reaction R04109. No gene is listed for this step.
(3) (S)-4-Amino-5-oxopentanoate => 5-Aminolevulinate. Reaction R02272. No gene is listed for this step.
(4) 5-Aminolevulinate => Porphobilinogen. 2 5-Aminolevulinate <=> Porphobilinogen + 2 H2O (R00036, EC 4.2.1.24). Catalysed by porphobilinogen synthase: BRX40_11645.
(5) Porphobilinogen => Hydroxymethylbilane. 4 Porphobilinogen + H2O <=> Hydroxymethylbilane + 4 Ammonia (R00084, EC 2.5.1.61). Catalysed by hydroxymethylbilane synthase: BRX40_03495.
(6) Hydroxymethylbilane => Uroporphyrinogen III. Hydroxymethylbilane <=> Uroporphyrinogen III + H2O (R03165, EC 4.2.1.75). Catalysed by uroporphyrinogen-III synthase: BRX40_03500.
(7) Uroporphyrinogen III => Coproporphyrinogen III. Uroporphyrinogen III <=> Coproporphyrinogen III + 4 CO2 (R03197, EC 4.1.1.37). Catalysed by uroporphyrinogen decarboxylase: BRX40_03670.
(8) Coproporphyrinogen III => Protoporphyrinogen IX. Coproporphyrinogen III + Oxygen <=> Protoporphyrinogen IX + 2 CO2 + 2 H2O (R03220, EC 1.3.3.3). Catalysed by coproporphyrinogen III oxidase: BRX40_20400.
(9) Protoporphyrinogen IX => Protoporphyrin. Protoporphyrinogen IX + 3 Acceptor <=> Protoporphyrin + 3 Reduced acceptor (R12605, EC 1.3.99.-). Catalysed by protoporphyrinogen IX oxidase: BRX40_03675.
(10) Protoporphyrin => Heme. Protoporphyrin + Fe2+ <=> Heme + 2 H+ (R00310, EC 4.98.1.1). Catalysed by protoporphyrin/coproporphyrin ferrochelatase: BRX40_07855.

Siroheme biosynthesis, glutamyl-tRNA => siroheme (module M00846, partly present)
(1) L-Glutamyl-tRNA(Glu) => (S)-4-Amino-5-oxopentanoate. Reaction R04109. No gene is listed for this step.
(2) (S)-4-Amino-5-oxopentanoate => 5-Aminolevulinate. Reaction R02272. No gene is listed for this step.
(3) 5-Aminolevulinate => Porphobilinogen. Reaction R00036 (BRX40_11645), as in step 4 of module M00121.
(4) Porphobilinogen => Hydroxymethylbilane. Reaction R00084 (BRX40_03495), as in step 5 of module M00121.
(5) Hydroxymethylbilane => Uroporphyrinogen III. Reaction R03165 (BRX40_03500), as in step 6 of module M00121.
(6) Uroporphyrinogen III => Precorrin 2. 2 S-Adenosyl-L-methionine + Uroporphyrinogen III <=> 2 S-Adenosyl-L-homocysteine + Precorrin 2 (R03194, EC 2.1.1.107). Catalysed by uroporphyrin-III C-methyltransferase / precorrin-2 dehydrogenase / sirohydrochlorin ferrochelatase: BRX40_03035; uroporphyrin-III C-methyltransferase: BRX40_07630, BRX40_16930.
(7) Precorrin 2 => Sirohydrochlorin. Precorrin 2 + NAD+ <=> Sirohydrochlorin + NADH + H+ (R03947, EC 1.3.1.76). Catalysed by uroporphyrin-III C-methyltransferase / precorrin-2 dehydrogenase / sirohydrochlorin ferrochelatase: BRX40_03035.
(8) Sirohydrochlorin => Siroheme. Siroheme + 2 H+ <=> Fe2+ + Sirohydrochlorin (R02864, EC 4.99.1.4). Catalysed by uroporphyrin-III C-methyltransferase / precorrin-2 dehydrogenase / sirohydrochlorin ferrochelatase: BRX40_03035.

Further reactions
- Hydrogenobyrinate a,c diamide => Cob(II)yrinate a,c diamide. Hydrogenobyrinate a,c diamide + Cobalt ion + ATP + H2O <=> Cob(II)yrinate a,c diamide + Orthophosphate + ADP + H+ (R05227, EC 6.6.1.2). Catalysed by cobaltochelatase CobN: BRX40_08940; cobaltochelatase CobS: BRX40_08850; cobaltochelatase CobT: BRX40_08860.
- Coproporphyrin III => Fe-coproporphyrin III. Fe-coproporphyrin III + 2 H+ <=> Coproporphyrin III + Fe2+ (R11329, EC 4.99.1.9). Catalysed by protoporphyrin/coproporphyrin ferrochelatase: BRX40_07855.
- Glycine => 5-Aminolevulinate. Succinyl-CoA + Glycine <=> 5-Aminolevulinate + CoA + CO2 (R00830, EC 2.3.1.37). Catalysed by 5-aminolevulinate synthase: BRX40_04660.
- Cob(I)yrinate a,c diamide => Adenosyl cobyrinate a,c diamide. Cob(I)yrinate a,c diamide + ATP <=> Adenosyl cobyrinate a,c diamide + Triphosphate (R05220, EC 2.5.1.17). Catalysed by cob(I)alamin adenosyltransferase: BRX40_05845; cob(I)alamin adenosyltransferase: BRX40_11710.
- Uroporphyrinogen I => Coproporphyrinogen I. Uroporphyrinogen I <=> Coproporphyrinogen I + 4 CO2 (R04972, EC 4.1.1.37). Catalysed by uroporphyrinogen decarboxylase: BRX40_03670.
- Fe2+ => Fe3+. Oxygen + 4 Fe2+ + 4 H+ <=> 4 Fe3+ + 2 H2O (R00078, EC 1.16.3.1). Catalysed by bacterioferritin: BRX40_14920.
- Heme => Heme O. Heme + H2O + trans,trans-Farnesyl diphosphate <=> Heme O + Diphosphate (R07411, EC 2.5.1.141). Catalysed by heme o synthase: BRX40_02805.
- Heme O => Heme A. Heme O + H2O + 2 Acceptor <=> Heme A + 2 Reduced acceptor (R07412, EC 1.17.99.9). Catalysed by heme a synthase: BRX40_07375.
- Cob(I)alamin => Cobamide coenzyme. ATP + Cob(I)alamin <=> Triphosphate + Cobamide coenzyme (R01492, EC 2.5.1.17). Catalysed by cob(I)alamin adenosyltransferase: BRX40_05845; cob(I)alamin adenosyltransferase: BRX40_11710.
- Cobinamide => Adenosyl cobinamide. ATP + Cobinamide <=> Triphosphate + Adenosyl cobinamide (R07268, EC 2.5.1.17). Catalysed by cob(I)alamin adenosyltransferase: BRX40_05845; cob(I)alamin adenosyltransferase: BRX40_11710.

Compounds on the reference map, across all species
L-Glutamate; Heme; Glycine; L-Threonine; Cobamide coenzyme; 5-Aminolevulinate; Bilirubin; Biliverdin; Cytochrome c; Cob(II)alamin; Siroheme; Cob(I)alamin; Porphobilinogen; Aquacob(III)alamin; Hydroxymethylbilane; Uroporphyrinogen III; Protoporphyrinogen IX; Hemoglobin; Chlorophyllide; Protoporphyrin; Precorrin 2; Uroporphyrin III; 4,5-Dioxopentanoate; Cyanocobalamin; Protochlorophyllide; L-Glutamyl-tRNA(Glu); Transferrin[Fe(II)]2; Dimethylbenzimidazole; Transferrin[Fe(III)]2; (R)-1-Aminopropan-2-ol; Coproporphyrinogen III; Aminoimidazole ribotide; Magnesium protoporphyrin; (S)-4-Amino-5-oxopentanoate; D-1-Aminopropan-2-ol O-phosphate; Magnesium protoporphyrin monomethyl ester; N1-(5-Phospho-alpha-D-ribosyl)-5,6-dimethylbenzimidazole; Chlorophyll a; Chlorophyll b; Uroporphyrinogen I; Uroporphyrin I; Coproporphyrinogen I; Coproporphyrin I; Coproporphyrin III; Precorrin 3A; Cobyrinate; Cobinamide; alpha-Ribazole; Coenzyme F430; Sirohydrochlorin; Apoferritin; Apotransferrin; Oxyhemoglobin; Myoglobin; Cytochrome a; Catalase; Peroxidase; (3Z)-Phycocyanobilin; Bilirubin beta-diglucuronide; L-Urobilinogen; I-Urobilinogen; D-Urobilinogen; L-Urobilin; Urobilin; D-Urobilin; Pheophytin a; Bacteriopheophytin; (3Z)-Phycoerythrobilin; (3Z)-Phytochromobilin; Precorrin 6Y; Precorrin 6X; Hydrogenobyrinate; Precorrin 3B; Precorrin 4; Precorrin 8X; Precorrin 5; Hydrogenobyrinate a,c diamide; Cob(II)yrinate a,c diamide; Cob(I)yrinate a,c diamide; Adenosyl cobyrinate a,c diamide; Adenosyl cobyrinate hexaamide; Adenosyl cobinamide; Adenosyl cobinamide phosphate; Adenosine-GDP-cobinamide; Bacteriochlorophyll a; Bacteriochlorophyll b; Cobalt-sirohydrochlorin; Cobalt-precorrin 4; Cobalt-precorrin 6; Cobalt-dihydro-precorrin 6; Cobalt-precorrin 8; 15,16-Dihydrobiliverdin; 13(1)-Hydroxy-magnesium-protoporphyrin IX 13-monomethyl ester; 13(1)-Oxo-magnesium-protoporphyrin IX 13-monomethyl ester; Divinylprotochlorophyllide; Divinyl chlorophyllide a; Divinylchlorophyll a; Zn-Bacteriochlorophyll a; L-Threonine O-3-phosphate; Fe2+; Fe3+; Heme A; Heme O; Cobalt-precorrin 5A; Cobalt-precorrin 5B; Cobalt-precorrin 7; 7(1)-Hydroxychlorophyllide a; Chlorophyllide b; Cobalt-factor III; Pheophorbide a; Red chlorophyll catabolite; Pyropheophorbide a; Primary fluorescent chlorophyll catabolite; 7(1)-Hydroxychlorophyll a; 3-Vinylbacteriochlorophyllide a; 3-Hydroxyethylbacteriochlorophyllide a; 3-Hydroxyethylchlorophyllide a; Bacteriochlorophyllide a; Bacteriochlorophyllide b; 8-Ethyl-12-methyl-3-vinylbacteriochlorophyllide d; Bacteriochlorophyllide d; Bacteriochlorophyllide c; Bacteriochlorophyll d; Bacteriochlorophyll c; Ferritin; 5-Oxo-delta-bilirubin; Geranylgeranyl bacteriochlorophyllide a; Fe-coproporphyrin III; 8,12-Diethyl-3-vinylbacteriochlorophyllide d; 12-Ethyl-8-propyl-3-vinylbacteriochlorophyllide d; 12-Ethyl-8-isobutyl-3-vinylbacteriochlorophyllide d; 8-Ethyl-12-methylbacteriochlorophyllide d; 8,12-Diethylbacteriochlorophyllide d; 12-Ethyl-8-propylbacteriochlorophyllide d; 12-Ethyl-8-isobutylbacteriochlorophyllide d; Geranylgeranyl bacteriochlorophyllide b; Nickel-sirohydrochlorin; Nickel-sirohydrochlorin a,c-diamide; 15,17(3)-Seco-F430-17(3)-acid; Bacteriochlorophyllide e; Biliverdin-IX-delta; Biliverdin-IX-beta; 5-Hydroxybenzimidazole; 12,18-Didecarboxysiroheme; Dihydro-heme d1; Heme d1; 5-Methoxybenzimidazole; 5-Methoxy-6-methylbenzimidazole

Modules complete in this genome
- Cobalamin biosynthesis, cobyrinate a,c-diamide => cobalamin (M00122)

Related pathways
- Purine metabolism; Alanine, aspartate and glutamate metabolism; Glycine, serine and threonine metabolism; Riboflavin metabolism
